Organism: Homo sapiens

Components:
CHRNB4 (Neuronal acetylcholine receptor subunit beta-4, UniProt P30926)
TIGD6 (Tigger transposable element-derived protein 6, UniProt Q17RP2)
C6orf89 (Bombesin receptor-activated protein C6orf89, UniProt Q6UWU4)
SPAG4 (Sperm-associated antigen 4 protein, UniProt Q9NPE6)
RNF215 (RING finger protein 215, UniProt Q9Y6U7)

hu.MAP: huMAP3_13992.1
Evidence: machine learning method evidence used in automatic assertion (ECO:0008004)

Complex: Predicted complex C6orf89-CHRNB4-RNF215-SPAG4 and others
Complex Portal accession: CPX-10820